One subsystem of KBase model GCF_000814825.1, a genome-scale metabolic model of Berryella intestinalis: 17 reactions and 10 genes.
The model file names no subsystems; reactions are grouped by the subsystem or pathway that their identifiers have in BiGG, VMH, KEGG or MetaCyc, so a group may be only a fragment of its pathway.

- ATP + Shikimate <-> ADP + H+ + 3-phosphoshikimate in the cytosol. ATP:shikimate 3-phosphotransferase (EC 2.7.1.71), encoded by JI75_RS08265 and JI75_RS00805. KEGG R02412.
- Phosphoenolpyruvate + 3-phosphoshikimate <-> Phosphate + 5-O--1-Carboxyvinyl-3-phosphoshikimate in the cytosol. Phosphoenolpyruvate:3-phosphoshikimate 5-O-(1-carboxyvinyl)-transferase (EC 2.5.1.19), encoded by JI75_RS03080. KEGG R03460.
- 5-O--1-Carboxyvinyl-3-phosphoshikimate -> Phosphate + Chorismate in the cytosol. 5-O-(1-Carboxyvinyl)-3-phosphoshikimate phosphate-lyase (chorismate-forming) (EC 4.2.3.5), encoded by JI75_RS08270. KEGG R01714.
- L-Glutamine + Chorismate -> Pyruvate + L-Glutamate + H+ + Anthranilate in the cytosol. Chorismate pyruvate-lyase (amino-accepting) (EC 4.1.3.27), no gene assigned. KEGG R00986.
- Anthranilate + PRPP -> PPi + H+ + N-5-phosphoribosyl-anthranilate in the cytosol. N-(5-Phospho-D-ribosyl)anthranilate:pyrophosphate phosphoribosyl-transferase (EC 2.4.2.18), no gene assigned. KEGG R01073.
- N-5-phosphoribosyl-anthranilate -> 1-(2-carboxyphenylamino)-1-deoxyribulose 5-phosphate in the cytosol. N-(5-Phospho-beta-D-ribosyl)anthranilate ketol-isomerase (EC 5.3.1.24), no gene assigned. KEGG R03509.
- H+ + 1-(2-carboxyphenylamino)-1-deoxyribulose 5-phosphate -> H2O + CO2 + Indoleglycerol phosphate in the cytosol. 1-(2-Carboxyphenylamino)-1-deoxy-D-ribulose-5-phosphate carboxy-lyase(cyclizing) (EC 4.1.1.48), no gene assigned. KEGG R03508.
- Indoleglycerol phosphate <-> Glyceraldehyde3-phosphate + indol in the cytosol. (1S,2R)-1-C-(indol-3-yl)glycerol 3-phosphate D-glyceraldehyde-3-phosphate-lyase (EC 4.1.2.8, 4.2.1.20), encoded by JI75_RS05695 and JI75_RS05690. KEGG R02340.
- L-Serine + indol -> H2O + L-Tryptophan in the cytosol. L-serine hydro-lyase (adding indole; L-tryptophan-forming) (EC 4.2.1.122, 4.2.1.20), encoded by JI75_RS05695 and JI75_RS05690. KEGG R00674.
- Chorismate -> Prephenate in the cytosol. Chorismate pyruvatemutase (EC 5.4.99.5), no gene assigned. KEGG R01715.
- Oxaloacetate + Pretyrosine <-> L-Aspartate + Prephenate in the cytosol. L-arogenate:2-oxoglutarate aminotransferase (EC 2.6.1.57, 2.6.1.78), encoded by JI75_RS06685. KEGG R01731.
- NADP + Prephenate -> NADPH + CO2 + p-hydroxyphenylpyruvate in the cytosol. Prephenate:NADP+ oxidoreductase(decarboxylating) (EC 1.3.1.13), no gene assigned. KEGG R01730.
- H+ + Prephenate -> H2O + CO2 + Phenylpyruvate in the cytosol. prephenate hydro-lyase (decarboxylating; phenylpyruvate-forming) (EC 4.2.1.51, 4.2.1.91), no gene assigned. KEGG R01373.
- NADP + Shikimate <-> NADPH + H+ + 3-Dehydroshikimate in the cytosol. Shikimate:NADP+ 3-oxidoreductase (EC 1.1.1.25, 1.1.1.282), encoded by JI75_RS08275. KEGG R02413.
- H2O + Phosphoenolpyruvate + D-Erythrose4-phosphate -> Phosphate + DAHP in the cytosol. Phosphoenolpyruvate:D-erythrose-4-phosphate C-(1-carboxyvinyl)transferase (phosphate hydrolysing, 2-carboxy-2-oxoethyl-forming) (EC 2.5.1.54, 4.1.2.15), encoded by JI75_RS04125. KEGG R01826.
- DAHP -> Phosphate + 5-Dehydroquinate in the cytosol. 2-Dehydro-3-deoxy-D-arabino-heptonate 7-phosphate phosphate-lyase (cyclyzing) (EC 4.2.3.4), encoded by JI75_RS08260. KEGG R03083.
- 5-Dehydroquinate -> H2O + 3-Dehydroshikimate in the cytosol. 3-Dehydroquinate hydro-lyase (EC 4.2.1.10), no gene assigned. KEGG R03084.

Genes: JI75_RS05695, JI75_RS05690, JI75_RS08265, JI75_RS00805, JI75_RS08260, JI75_RS08275, JI75_RS08270, JI75_RS06685, JI75_RS03080, JI75_RS04125

Subsystem: Phenylalanine, tyrosine and tryptophan biosynthesis